S-adenosylmethioninamine biosynthesis in Aspergillus heteromorphus CBS 117.55

Class: Amine and polyamine biosynthesis. Proteins placed by automatic annotation (unreviewed entries).

Other members. Genes: BO70DRAFT_397088 (A0A317VZ21)
